One subsystem of EMBL GEMs Arcobacter nitrofigilis DSM 7299, a genome-scale metabolic model of Arcobacter nitrofigilis DSM 7299: 3 reactions and 4 genes.
The model file names no subsystems; reactions are grouped by the subsystem or pathway that their identifiers have in BiGG, VMH, KEGG or MetaCyc, so a group may be only a fragment of its pathway.

reaction | equation | compartment | EC | gene rule | PMID
ACP1 FMN | FMN + H2O => Phosphate + Riboflavin | cytosol | 3.1.3.2 | WP_013136832.1 | -
GTP cyclohydrolase II | GTP + 3 H2O => Formate + 2 H+ + Diphosphate + 2 5 Diamino 6 hydroxy 4 5 phosphoribosylamino pyrimidine | cytosol | - | WP_013134849.1 or WP_013135473.1 | -
Diaminohydroxyphosphoribosylaminopyrimidine deaminase | H+ + H2O + 2 5 Diamino 6 hydroxy 4 5 phosphoribosylamino pyrimidine => 5-Amino-6-(5'-phosphoribosylamino)uracil + Ammonium | cytosol | - | WP_013134294.1 | -

Subsystem: Riboflavin metabolism